Solute transport > carrier-mediated transport > DMT superfamily > organic cation transporter (PUP)
Ananas comosus, MapMan bin assignment (PLAZA 5.0)

Identifier: 24.2.1.6
Parent bin: Solute transport > carrier-mediated transport > DMT superfamily

Genes assigned to this bin (9):
- Aco001259
- Aco004051
- Aco018163
- Aco018829
- Aco026799
- Aco027981
- LOC109707266 (probable purine permease 11)
- LOC109712130 (purine permease 3-like)
- LOC109722417 (probable purine permease 4)
